# Lipid metabolism > glycerolipid biosynthesis > cardiolipin > cardiolipin deacylase

Organism: Aegilops tauschii
Source: MapMan bin assignment (PLAZA 5.0)

Genes assigned to this bin (1):
- AET5Gv20712600

Identifier: 5.2.8.2
Parent bin: Lipid metabolism > glycerolipid biosynthesis > cardiolipin
